A KEGG organism pathway
Organism: Pandoraea faecigallinarum (Prokaryotes > Bacteria > Betaproteobacteria > Pandoraea)
The steps and any description are KEGG's general ones. This genome's genes are matched to them by orthology.

[Interactions and regulation (reference wiring, genes placed by orthology)]
- AB870_11050 [cheA] activates AB870_11005 [cheY]/AB870_11055 [cheY]/AB870_16365 [cheY] and AB870_11010 [cheB] by phosphorylation.
- AB870_11010 [cheB] activates and inhibits AB870_02525 [mcp] group (AB870_02525 [mcp], AB870_07890 [mcp], AB870_08945 [mcp], AB870_11025 [mcp], AB870_11555 [mcp], AB870_16660 [mcp], AB870_20735 [mcp], AB870_00650 [tsr], AB870_01455 [tsr], AB870_11030 [tsr], AB870_22920 [tsr]) and AB870_11040 [aer] by demethylation.
- AB870_11040 [aer] activates the complex of AB870_08960 [cheW]/AB870_11045 [cheW] + AB870_11050 [cheA].
- AB870_02525 [mcp] group activates the complex of AB870_08960 [cheW]/AB870_11045 [cheW] + AB870_11050 [cheA].
- AB870_11005 [cheY]/AB870_11055 [cheY]/AB870_16365 [cheY] acts indirectly on the complex of AB870_10880 [fliN] + AB870_10875 [fliM] + AB870_10845 [fliG].
- The complex of AB870_10880 [fliN] + AB870_10875 [fliM] + AB870_10845 [fliG] acts indirectly on the complex of AB870_11065 [motA] + motB.
- AB870_08955 [cheD]/AB870_11015 [cheD] activates AB870_02525 [mcp] group and AB870_11040 [aer].
- AB870_08950 [cheR]/AB870_11020 [cheR] activates and inhibits AB870_02525 [mcp] group and AB870_11040 [aer] by methylation.
- AB870_11000 [cheZ] inhibits AB870_11005 [cheY]/AB870_11055 [cheY]/AB870_16365 [cheY] by dephosphorylation.
- AB870_10880 [fliN] inhibits AB870_11005 [cheY]/AB870_11055 [cheY]/AB870_16365 [cheY] by dephosphorylation.
- Dipeptide activates AB870_02470 [dppA]/AB870_12765 [dppA].
- Serine activates AB870_00650 [tsr] group (AB870_00650 [tsr], AB870_01455 [tsr], AB870_11030 [tsr], AB870_22920 [tsr]).
- AB870_00650 [tsr] group activates the complex of AB870_08960 [cheW]/AB870_11045 [cheW] + AB870_11050 [cheA].

[Genes]
- AB870_02525: chemotaxis protein [K03406]
- AB870_07890: hypothetical protein [K03406]
- AB870_08945: chemotaxis protein [K03406]
- AB870_11025: hypothetical protein [K03406]
- AB870_11555: chemotaxis protein [K03406]
- AB870_16660: chemotaxis protein [K03406]
- AB870_20735: chemotaxis protein [K03406]
- AB870_00650: chemotaxis protein [K05874]
- AB870_01455: hypothetical protein [K05874]
- AB870_11030: hypothetical protein [K05874]
- AB870_22920: hypothetical protein [K05874]
- AB870_11040: hypothetical protein [K03776]
- AB870_02470: peptide ABC transporter substrate-binding protein [K12368]
- AB870_12765: peptide ABC transporter substrate-binding protein [K12368]
- AB870_11050: chemotaxis protein CheA [K03407; EC 2.7.13.3]
- AB870_08960: hypothetical protein [K03408]
- AB870_11045: chemotaxis protein CheW [K03408]
- AB870_11005: two-component system response regulator [K03413]
- AB870_11055: two-component system response regulator [K03413]
- AB870_16365: two-component system response regulator [K03413]
- AB870_11000: protein phosphatase CheZ [K03414]
- AB870_11010: chemotaxis response regulator protein-glutamate methylesterase [K03412; EC 3.1.1.61, 3.5.1.44]
- AB870_08955: hypothetical protein [K03411; EC 3.5.1.44]
- AB870_11015: chemotaxis protein CheD [K03411; EC 3.5.1.44]
- AB870_08950: chemotaxis protein [K00575; EC 2.1.1.80]
- AB870_11020: chemotaxis protein CheR [K00575; EC 2.1.1.80]
- AB870_10845: flagellar motor switch protein FliG [K02410]
- AB870_10875: flagellar motor switch protein FliM [K02416]
- AB870_10880: flagellar motor switch protein FliN [K02417]
- AB870_11065: flagellar motor stator protein MotA [K02556]
- motB (AB870_11060): flagellar motor protein MotB [K02557]

This pathway is Bacterial chemotaxis - Pandoraea faecigallinarum.
KEGG pathway pfg02030
Class: Cellular Processes > Cell motility
